Organism: Cryomorphaceae bacterium ECT2AJA-044, genome GCA_017798125.1 (Bacteroidota); 5 of 9 orthologous groups of one pathway present.

- UbiA, 4-hydroxybenzoate polyprenyltransferase (COG0382; EC 2.5.1.39): HZ996_03050 (QTN38156.1, 296 aa), HZ996_10100 (QTN39477.1, 313 aa), HZ996_12315 (QTN40053.1, 285 aa)
- UbiD, 3-polyprenyl-4-hydroxybenzoate decarboxylase catalytic subunit (COG0043; EC 4.1.1.98): HZ996_07580 (QTN38998.1, 610 aa)
- UbiX, 3-polyprenyl-4-hydroxybenzoate decarboxylase partner subunit (COG0163; EC 2.5.1.129): HZ996_04600 (QTN38455.1, 190 aa)
- UbiH, 2-polyprenyl-6-methoxyphenol hydroxylase (COG0654; EC 1.14.13.240): HZ996_05470 (QTN38622.1, 448 aa)
- UbiG, 2-polyprenyl-6-hydroxyphenol methylase (COG2227; EC 2.1.1.222): HZ996_03265 (QTN38196.1, 294 aa), HZ996_09785 (QTN39418.1, 242 aa), HZ996_11560 (QTN39752.1, 277 aa)
Not found in this genome: UbiC (COG3161), AarF (COG0661), COQ7 (COG2941), COQ4 (COG5031)

Pathway or system: Ubiquinone biosynthesis.
